CTP biosynthesis via de novo pathway in Thalassotalea agarivorans

Class: Pyrimidine metabolism. Proteins placed by automatic annotation (unreviewed entries).

Sub-pathway: UDP from UMP (UMPK route)
Step 1 of 1: UMP kinase (EC 2.7.4.22). Genes: pyrH (SAMN05660429_00569, A0A1H9ZSE5)
  UMP + ATP = UDP + ADP [RHEA:24400]

Sub-pathway: CTP from UDP
Step 2 of 2: CTP synthase (glutamine hydrolyzing) (EC 6.3.4.2). Genes: pyrG (SAMN05660429_00406, A0A1H9ZDF2)
  UTP + L-glutamine + ATP + H2O = CTP + L-glutamate + ADP + phosphate + 2 H(+) [RHEA:26426]
  L-glutamine + H2O = L-glutamate + NH4(+) [RHEA:15889]
  UTP + NH4(+) + ATP = CTP + ADP + phosphate + 2 H(+) [RHEA:16597]
